Priestia aryabhattai SGAir0179
==============================

Carbohydrate-active enzymes of this genome, by CAZy family (locus or protein name [GenBank protein]).
Taxonomy ID: 412384
Lineage: cellular organisms; Bacteria; Bacillati; Bacillota; Bacilli; Caryophanales; Bacillaceae; Priestia
Glycoside Hydrolases (GH) in 39 proteins; GlycosylTransferases (GT) in 70 proteins; Polysaccharide Lyases (PL) in 1 proteins; Carbohydrate Esterases (CE) in 14 proteins; Carbohydrate-Binding Modules (CBM) in 28 proteins

GH1
  C0132_08825 [XIG62489.1]
  C0132_17035 [XIG64038.1]
GH2
  C0132_10975 [XIG62892.1]
GH4
  C0132_05615 [XIG61885.1]
  C0132_14285 [XIG63514.1]
  C0132_04480 [XIG61664.1]
GH13
  C0132_05355 (TreC) [XIG61835.1]
  C0132_07620 [XIG62255.1]
  C0132_03890 [XIG61551.1]
  C0132_12755 [XIG63231.1]
  C0132_26250 [XIG65781.1]
  C0132_18565 [XIG64325.1]
GH14+CBM20
  C0132_02345 [XIG61294.1]
GH23
  C0132_04230 [XIG61617.1]
GH25
  C0132_12450 [XIG63170.1]
  C0132_11975 [XIG63079.1]
GH28
  C0132_09750 [XIG65871.1]
GH31
  C0132_17355 [XIG64098.1]
  C0132_18330 [XIG64281.1]
GH32
  C0132_08290 [XIG62386.1]
  C0132_18560 [XIG64324.1]
  C0132_19235 [XIG64450.1]
  C0132_08175 [XIG62364.1]
GH32+CBM66+CBM66+CBM38+GH32+CBM66
  C0132_08330 [XIG62394.1]
GH36
  C0132_02875 [XIG61379.1]
GH42
  C0132_09755 [XIG62660.1]
GH57+GT4
  C0132_22555 [XIG65092.1]
GH68
  C0132_08300 [XIG62388.1]
  C0132_08170 [XIG62363.1]
GH108
  C0132_06010 [XIG61956.1]
GH170
  C0132_05020 [XIG61770.1]
  C0132_05630 [XIG61888.1]
GH176
  C0132_19600 [XIG64520.1]
GT1
  C0132_16010 [XIG63843.1]
  C0132_07945 [XIG62318.1]
  C0132_18485 [XIG64311.1]
  C0132_06075 (fragment) [XIG65847.1]
  C0132_16580 [XIG65907.1]
  C0132_06070 [XIG61967.1]
GT2
  C0132_27125 [XIG66042.1]
  C0132_05275 [XIG61819.1]
  C0132_19135 (PgaC) [XIG64433.1]
  C0132_27320 (fragment) [XIG66087.1]
  C0132_06165 [XIG61984.1]
  C0132_06080 [XIG61968.1]
  C0132_27110 [XIG66086.1]
  C0132_11170 [XIG62927.1]
  C0132_00230 [XIG60935.1]
  C0132_11215 [XIG62935.1]
  C0132_27095 [XIG66037.1]
  C0132_10680 [XIG62835.1]
  C0132_19800 [XIG64555.1]
  C0132_17160 [XIG64062.1]
  C0132_20410 [XIG64672.1]
  C0132_15260 [XIG63699.1]
  C0132_10215 [XIG62748.1]
  C0132_26145 [XIG65761.1]
  C0132_06160 [XIG61983.1]
GT2+GT2
  C0132_19350 [XIG64472.1]
  C0132_19360 [XIG64474.1]
GT4
  C0132_27105 [XIG66039.1]
  C0132_11160 [XIG62925.1]
  C0132_24310 [XIG65427.1]
  C0132_11205 (fragment) [XIG62933.1]
  C0132_07380 (BshA) [XIG62209.1]
  C0132_26140 [XIG65760.1]
  C0132_27100 [XIG66038.1]
  C0132_27165 [XIG66050.1]
  C0132_06085 [XIG61969.1]
  C0132_06065 [XIG65846.1]
  C0132_27085 [XIG66035.1]
  C0132_06095 [XIG61971.1]
  C0132_06150 [XIG61981.1]
  C0132_06155 [XIG61982.1]
  C0132_11210 [XIG62934.1]
  C0132_11220 [XIG62936.1]
  C0132_11235 (fragment) [XIG62938.1]
  C0132_11230 [XIG62937.1]
  C0132_11165 [XIG62926.1]
GT5
  C0132_24490 (GlgA) [XIG65461.1]
GT26
  C0132_25680 [XIG65670.1]
GT28
  C0132_08710 [XIG62467.1]
  C0132_25165 [XIG65570.1]
  C0132_15340 [XIG63715.1]
  C0132_15640 [XIG63773.1]
GT35
  C0132_24485 [XIG65460.1]
GT51
  C0132_03580 [XIG61511.1]
  C0132_07455 [XIG62224.1]
  C0132_26005 [XIG65734.1]
  C0132_15360 [XIG63719.1]
GT119
  C0132_21325 (SpovE) [XIG64850.1]
  C0132_07285 [XIG62190.1]
  C0132_20045 [XIG64602.1]
  C0132_00465 [XIG60978.1]
  C0132_00110 [XIG60915.1]
  C0132_15060 [XIG63661.1]
  C0132_17455 [XIG64118.1]
  C0132_08600 (fragment) [XIG62446.1]
GT122
  C0132_11175 [XIG62928.1]
GT125
  C0132_06105 [XIG61973.1]
GTnc
  C0132_06170 [XIG61985.1]
GTnc+GTnc
  C0132_00235 [XIG60936.1]
PL9
  C0132_26480 (fragment) [XIG65965.1]
CE4
  C0132_10050 [XIG62716.1]
  C0132_19400 [XIG64482.1]
  C0132_17155 [XIG64061.1]
  C0132_20655 [XIG64719.1]
  C0132_09975 [XIG62702.1]
  C0132_10255 [XIG62755.1]
  C0132_02505 (PdaA) [XIG61326.1]
  C0132_01380 (PdaB) [XIG61145.1]
  C0132_08715 [XIG62468.1]
  C0132_15350 [XIG63717.1]
  C0132_19125 (IcaB) [XIG64431.1]
CE9
  C0132_06360 (NagA) [XIG62020.1]
CE14
  C0132_07375 (Bshb1) [XIG62208.1]
CEnc
  C0132_18095 [XIG65918.1]
CBM41+CBM41+CBM48+GH13
  C0132_10285 (PulA) [XIG65877.1]
CBM50
  C0132_06865 [XIG62111.1]
  C0132_15325 [XIG63712.1]
  C0132_21765 [XIG64936.1]
  C0132_19870 (SafA) [XIG64569.1]
  C0132_10850 [XIG62869.1]
  C0132_20425 [XIG64675.1]
  C0132_07030 [XIG62142.1]
  C0132_23250 (SafA) [XIG65219.1]
  C0132_23405 (SpoviD) [XIG65249.1]
  C0132_14060 [XIG63474.1]
CBM50+CBM50
  C0132_16385 [XIG63916.1]
  C0132_16165 [XIG63874.1]
  C0132_15330 [XIG63713.1]
  C0132_02970 [XIG61393.1]
CBM50+CBM50+CBM50
  C0132_25705 [XIG65675.1]
  C0132_11790 [XIG63043.1]
CBM50+CBM50+GH18
  C0132_00675 [XIG61016.1]
  C0132_08995 [XIG62522.1]
  C0132_07940 [XIG65860.1]
CBM68+CBM48+GH13
  C0132_24195 (PulA) [XIG65404.1]
CBMnc
  C0132_04395 [XIG61649.1]
CBMnc+GH13
  C0132_24505 (GlgB) [XIG65464.1]